AGORA2 Neisseria elongata subsp glycolytica ATCC 29315: Thiamine metabolism
Organism: Neisseria elongata subsp glycolytica ATCC 29315
12 reactions and 12 genes.
Reactions are grouped by the subsystem they have in other AGORA2 strains.

reaction | equation | compartment | EC | gene rule | PMID
4-amino-5-hydroxymethyl-2-methylpyrimidine synthetase | 5-amino-1-(5-phospho-D-ribosyl)imidazole + H2O => 4-Amino-5-hydroxymethyl-2-methylpyrimidine + glycolaldehyde + 0.5 O2 + phosphate | cytoplasm | - | g.2182.peg.11 | -
hydroxymethylpyrimidine kinase (ATP) | 4-Amino-5-hydroxymethyl-2-methylpyrimidine + ATP => 4-Amino-2-methyl-5-phosphomethylpyrimidine + ADP + H+ | cytoplasm | 2.7.1.49 | 546263.3.peg.1298 | -
phosphomethylpyrimidine kinase | 4-Amino-2-methyl-5-phosphomethylpyrimidine + ATP => 2-Methyl-4-amino-5-hydroxymethylpyrimidine diphosphate + ADP | cytoplasm | 2.7.4.7 | 546263.3.1298_18.peg | -
thiamine-phosphate diphosphorylase | 2-Methyl-4-amino-5-hydroxymethylpyrimidine diphosphate + 4-Methyl-5-(2-phosphoethyl)-thiazole + H+ => Diphosphate + Thiamin monophosphate | cytoplasm | 2.5.1.3 | 546263.3.peg.199 | -
thiamine-phosphate kinase | ATP + Thiamin monophosphate => ADP + Thiamine diphosphate | cytoplasm | 2.7.4.16 | g.2182.peg.1036 | -
Thiamine-phosphate diphosphorylase | 2-Methyl-4-amino-5-hydroxymethylpyrimidine diphosphate + 4-Methyl-5-[2-(phosphonooxy)ethyl]-1,3-thiazole-2-carboxylate + 2 H+ <=> CO2 + Diphosphate + Thiamin monophosphate | cytoplasm | - | 546263.3.199_5.peg | -
4-amino-2-methyl-5-phosphomethylpyrimidine synthetase | 5-amino-1-(5-phospho-D-ribosyl)imidazole + H2O + NAD+ => 4-Amino-2-methyl-5-phosphomethylpyrimidine + 2 Formate + 3 H+ + NADH | cytoplasm | - | 546263.3.peg.130 | -
4-amino-2-methyl-5-phosphomethylpyrimidine synthetase | 5-amino-1-(5-phospho-D-ribosyl)imidazole + S-Adenosyl-L-methionine => 4-Amino-2-methyl-5-phosphomethylpyrimidine + carbon monoxide + 5-Deoxyadenosine + Formate + 2 H+ + L-methionine | cytoplasm | - | 546263.3.130_16.peg | -
Glycine oxidase | Glycine + O2 => Hydrogen peroxide + Iminoglycine | cytoplasm | 1.4.3.19 | 546263.3.200.peg | -
Thiazole synthase | 1-deoxy-D-xylulose 5-phosphate + Iminoglycine + Thiocarboxy-[ThiS protein] <=> 2-[(2R,5Z)-2-Carboxy-4-methylthiazol-5(2H)-ylidene]ethyl phosphate + 2 H2O + H+ + [ThiS protein] | cytoplasm | - | 546263.3.196.peg | -
GLYO1 | Glycine + H2O + O2 => glyoxylate + Hydrogen peroxide + Ammonium | cytoplasm | - | g.2182.peg.1216 | -
thiazole phosphate synthesis | ATP + L-cysteine + 1-deoxy-D-xylulose 5-phosphate + L-tyrosine => 4-Hydroxy-benzyl alcohol + 4-Methyl-5-(2-phosphoethyl)-thiazole + L-alanine + AMP + CO2 + H2O + H+ + Diphosphate | cytoplasm | - | 546263.3.peg.196 | -

Genes: g.2182.peg.11, 546263.3.peg.130, 546263.3.130_16.peg, 546263.3.196.peg, 546263.3.200.peg, g.2182.peg.1216, 546263.3.peg.1298, 546263.3.1298_18.peg, 546263.3.peg.196, g.2182.peg.1036, 546263.3.peg.199, 546263.3.199_5.peg